Sec pathway in Cupriavidus necator N-1

Genome GCF_000219215.1 (Betaproteobacteria); 8 of 9 orthologous groups present.

- SecA, Preprotein translocase subunit SecA (COG0653): CNE_RS15640 (WP_013958067.1, 925 aa)
- SecB, Preprotein translocase subunit SecB (COG1952): CNE_RS01730 (WP_010814828.1, 172 aa)
- SecE, Preprotein translocase subunit SecE (COG0690): CNE_RS16855 (WP_013958264.1, 126 aa)
- SecG, Protein translocase subunit SecG (COG1314): CNE_RS04815 (WP_013956012.1, 122 aa)
- SecY, Preprotein translocase subunit SecY (COG0201): CNE_RS16645 (WP_013958241.1, 447 aa)
- Srp, Signal recognition particle GTPase Srp/Ffh (COG0541): CNE_RS15500 (WP_013958043.1, 464 aa)
- FtsY, Signal recognition particle GTPase FtsY (COG0552): CNE_RS01865 (WP_013955457.1, 386 aa)
- YidC, Membrane protein insertase Oxa1/YidC/SpoIIIJ (COG0706): CNE_RS18090 (WP_013958491.1, 555 aa)
Not found in this genome: Oxa1 (COG1422)
